One subsystem of EMBL GEMs Nocardia acidivorans NBRC 108247, a genome-scale metabolic model of Nocardia acidivorans NBRC 108247: 113 reactions and 58 genes.
The model file names no subsystems; reactions are grouped by the subsystem or pathway that their identifiers have in BiGG, VMH, KEGG or MetaCyc, so a group may be only a fragment of its pathway.

1. 3-oxoacyl-[acyl-carrier-protein] reductase (n-C4:0), EC 1.1.1.100
   Acetoacetyl-ACP + H+ + NADPH ⇌ (3R)-3-Hydroxyacyl-[acyl-carrier protein] + NADP+  (cytosol)
   Genes: WP_067563081.1 or WP_067565136.1 or WP_067568864.1 or WP_067573469.1 or WP_067574823.1

2. 3-hydroxyacyl-[acyl-carrier-protein] dehydratase (n-C4:0), EC 4.2.1.58
   (3R)-3-Hydroxyacyl-[acyl-carrier protein] → But-2-enoyl-[acyl-carrier protein] + H2O  (cytosol)
   Genes: WP_067570792.1

3. Enoyl-[acyl-carrier-protein] reductase (NADH) (n-C4:0), EC 2.3.1.-
   But-2-enoyl-[acyl-carrier protein] + H+ + NADH → Butyryl-ACP (n-C4:0ACP) + NAD+  (cytosol)
   Genes: WP_067567679.1

4. 3-oxoacyl-[acyl-carrier-protein] synthase (n-C6:0), EC 2.3.1.86
   Butyryl-ACP (n-C4:0ACP) + H+ + Malonyl-[acyl-carrier protein] → 3-Oxohexanoyl-[acyl-carrier protein] + Acyl carrier protein + CO2  (cytosol)
   Genes: WP_067563139.1 or WP_067563217.1 or WP_067568651.1 or WP_084514264.1

5. 3-oxoacyl-[acyl-carrier-protein] reductase (n-C6:0), EC 2.3.1.86
   3-Oxohexanoyl-[acyl-carrier protein] + H+ + NADPH ⇌ (R)-3-Hydroxyhexanoyl-[acyl-carrier protein] + NADP+  (cytosol)
   Genes: WP_067563081.1 or WP_067565136.1 or WP_067568864.1 or WP_067573469.1 or WP_067574823.1

6. 3-hydroxyacyl-[acyl-carrier-protein] dehydratase (n-C6:0), EC 4.2.1.59
   (R)-3-Hydroxyhexanoyl-[acyl-carrier protein] → H2O + Trans-Hex-2-enoyl-[acyl-carrier protein]  (cytosol)
   Genes: WP_067570792.1

7. Enoyl-[acyl-carrier-protein] reductase (NADH) (n-C6:0), EC 2.3.1.-
   H+ + NADH + Trans-Hex-2-enoyl-[acyl-carrier protein] → Hexanoyl-ACP (n-C6:0ACP) + NAD+  (cytosol)
   Genes: WP_067567679.1

8. 3-oxoacyl-[acyl-carrier-protein] synthase (n-C8:0), EC 2.3.1.86
   H+ + Hexanoyl-ACP (n-C6:0ACP) + Malonyl-[acyl-carrier protein] → 3-Oxooctanoyl-[acyl-carrier protein] + Acyl carrier protein + CO2  (cytosol)
   Genes: WP_067563139.1 or WP_067563217.1 or WP_067568651.1 or WP_084514264.1

9. 3-oxoacyl-[acyl-carrier-protein] reductase (n-C8:0), EC 2.3.1.86
   3-Oxooctanoyl-[acyl-carrier protein] + H+ + NADPH ⇌ (R)-3-Hydroxyoctanoyl-[acyl-carrier protein] + NADP+  (cytosol)
   Genes: WP_067563081.1 or WP_067565136.1 or WP_067568864.1 or WP_067573469.1 or WP_067574823.1

10. 3-hydroxyacyl-[acyl-carrier-protein] dehydratase (n-C8:0), EC 4.2.1.59
   (R)-3-Hydroxyoctanoyl-[acyl-carrier protein] → H2O + Trans-Oct-2-enoyl-[acyl-carrier protein]  (cytosol)
   Genes: WP_067570792.1

11. Enoyl-[acyl-carrier-protein] reductase (NADH) (n-C8:0), EC 2.3.1.-
   H+ + NADH + Trans-Oct-2-enoyl-[acyl-carrier protein] → NAD+ + Octanoyl-ACP (n-C8:0ACP)  (cytosol)
   Genes: WP_067567679.1

12. 3-oxoacyl-[acyl-carrier-protein] synthase (n-C10:0), EC 2.3.1.86
   H+ + Malonyl-[acyl-carrier protein] + Octanoyl-ACP (n-C8:0ACP) → 3-Oxodecanoyl-[acyl-carrier protein] + Acyl carrier protein + CO2  (cytosol)
   Genes: WP_067563139.1 or WP_067563217.1 or WP_067568651.1 or WP_084514264.1

13. 3-oxoacyl-[acyl-carrier-protein] reductase (n-C10:0), EC 2.3.1.86
   3-Oxodecanoyl-[acyl-carrier protein] + H+ + NADPH ⇌ (R)-3-Hydroxydecanoyl-[acyl-carrier protein] + NADP+  (cytosol)
   Genes: WP_067563081.1 or WP_067565136.1 or WP_067568864.1 or WP_067573469.1 or WP_067574823.1

14. 3-hydroxyacyl-[acyl-carrier-protein] dehydratase (n-C10:0), EC 4.2.1.59
   (R)-3-Hydroxydecanoyl-[acyl-carrier protein] → H2O + Trans-Dec-2-enoyl-[acyl-carrier protein]  (cytosol)
   Genes: WP_067570792.1

15. Enoyl-[acyl-carrier-protein] reductase (NADH) (n-C10:0), EC 2.3.1.-
   H+ + NADH + Trans-Dec-2-enoyl-[acyl-carrier protein] → Decanoyl-ACP (n-C10:0ACP) + NAD+  (cytosol)
   Genes: WP_067567679.1

16. 3-oxoacyl-[acyl-carrier-protein] synthase (n-C12:0), EC 2.3.1.86
   Decanoyl-ACP (n-C10:0ACP) + H+ + Malonyl-[acyl-carrier protein] → 3-Oxododecanoyl-[acyl-carrier protein] + Acyl carrier protein + CO2  (cytosol)
   Genes: WP_067563139.1 or WP_067563217.1 or WP_067568651.1 or WP_084514264.1

17. 3-oxoacyl-[acyl-carrier-protein] reductase (n-C12:0), EC 2.3.1.86
   3-Oxododecanoyl-[acyl-carrier protein] + H+ + NADPH ⇌ (R)-3-Hydroxydodecanoyl-[acyl-carrier protein] + NADP+  (cytosol)
   Genes: WP_067563081.1 or WP_067565136.1 or WP_067568864.1 or WP_067573469.1 or WP_067574823.1

18. 3-hydroxyacyl-[acyl-carrier-protein] dehydratase (n-C12:0), EC 4.2.1.59
   (R)-3-Hydroxydodecanoyl-[acyl-carrier protein] → H2O + Trans-Dodec-2-enoyl-[acyl-carrier protein]  (cytosol)
   Genes: WP_067570792.1

19. Enoyl-[acyl-carrier-protein] reductase (NADH) (n-C12:0), EC 2.3.1.-
   H+ + NADH + Trans-Dodec-2-enoyl-[acyl-carrier protein] → Dodecanoyl-ACP (n-C12:0ACP) + NAD+  (cytosol)
   Genes: WP_067567679.1

20. 3-oxoacyl-[acyl-carrier-protein] synthase (n-C14:0), EC 2.3.1.86
   Dodecanoyl-ACP (n-C12:0ACP) + H+ + Malonyl-[acyl-carrier protein] → 3-Oxotetradecanoyl-[acyl-carrier protein] + Acyl carrier protein + CO2  (cytosol)
   Genes: WP_067563139.1 or WP_067563217.1 or WP_067568651.1 or WP_084514264.1

21. 3-oxoacyl-[acyl-carrier-protein] reductase (n-C14:0), EC 2.3.1.86
   3-Oxotetradecanoyl-[acyl-carrier protein] + H+ + NADPH ⇌ (R)-3-Hydroxytetradecanoyl-[acyl-carrier protein] + NADP+  (cytosol)
   Genes: WP_067563081.1 or WP_067565136.1 or WP_067568864.1 or WP_067573469.1 or WP_067574823.1

22. 3-hydroxyacyl-[acyl-carrier-protein] dehydratase (n-C14:0), EC 4.2.1.59
   (R)-3-Hydroxytetradecanoyl-[acyl-carrier protein] → H2O + Trans-Tetradec-2-enoyl-[acyl-carrier protein]  (cytosol)
   Genes: WP_067570792.1

23. Enoyl-[acyl-carrier-protein] reductase (NADH) (n-C14:0), EC 2.3.1.-
   H+ + NADH + Trans-Tetradec-2-enoyl-[acyl-carrier protein] → Myristoyl-ACP (n-C14:0ACP) + NAD+  (cytosol)
   Genes: WP_067567679.1

24. 3-oxoacyl-[acyl-carrier-protein] synthase (n-C16:0), EC 2.3.1.86
   H+ + Malonyl-[acyl-carrier protein] + Myristoyl-ACP (n-C14:0ACP) → 3-Oxohexadecanoyl-[acyl-carrier protein] + Acyl carrier protein + CO2  (cytosol)
   Genes: WP_067563139.1 or WP_067563217.1 or WP_067568651.1 or WP_084514264.1

25. 3-oxoacyl-[acyl-carrier-protein] reductase (n-C16:0), EC 2.3.1.86
   3-Oxohexadecanoyl-[acyl-carrier protein] + H+ + NADPH ⇌ R-3-hydroxypalmitoyl-[acyl-carrier protein] + NADP+  (cytosol)
   Genes: WP_067563081.1 or WP_067565136.1 or WP_067568864.1 or WP_067573469.1 or WP_067574823.1

26. 3-hydroxyacyl-[acyl-carrier-protein] dehydratase (n-C16:0), EC 4.2.1.59
   R-3-hydroxypalmitoyl-[acyl-carrier protein] → H2O + Trans-Hexadec-2-enoyl-[acyl-carrier protein]  (cytosol)
   Genes: WP_067570792.1

27. Enoyl-[acyl-carrier-protein] reductase (NADH) (n-C16:0), EC 1.3.1.9
   H+ + NADH + Trans-Hexadec-2-enoyl-[acyl-carrier protein] → NAD+ + Palmitoyl-ACP (n-C16:0ACP)  (cytosol)
   Genes: WP_067567679.1

28. 3-oxoacyl-[acyl-carrier-protein] synthase (n-C18:0), EC 2.3.1.41
   H+ + Malonyl-[acyl-carrier protein] + Palmitoyl-ACP (n-C16:0ACP) → 3-Oxooctadecanoyl-[acyl-carrier protein] + Acyl carrier protein + CO2  (cytosol)
   Genes: WP_067563139.1 or WP_067563217.1 or WP_067568651.1 or WP_084514264.1

29. 3-oxoacyl-[acyl-carrier-protein] reductase (n-C18:0), EC 1.1.1.100
   3-Oxooctadecanoyl-[acyl-carrier protein] + H+ + NADPH ⇌ (R)-3-Hydroxyoctadecanoyl-[acyl-carrier protein] + NADP+  (cytosol)
   Genes: WP_067563081.1 or WP_067565136.1 or WP_067568864.1 or WP_067573469.1 or WP_067574823.1

30. 3-hydroxyacyl-[acyl-carrier-protein] dehydratase (n-C18:0), EC 4.2.1.61
   (R)-3-Hydroxyoctadecanoyl-[acyl-carrier protein] → H2O + Trans-octadec-2-enoyl-[acyl-carrier protein]  (cytosol)
   Genes: WP_067570792.1

31. Enoyl-[acyl-carrier-protein] reductase (NADH) (n-C18:0), EC 1.3.1.9
   H+ + NADH + Trans-octadec-2-enoyl-[acyl-carrier protein] → NAD+ + Octadecanoyl-ACP (n-C18:0ACP)  (cytosol)
   Genes: WP_067567679.1

32. Acyl-[acyl-carrier-protein] synthetase (n-C14:0), EC 6.2.1.20
   Acyl carrier protein + ATP + Tetradecanoate (n-C14:0) → AMP + Myristoyl-ACP (n-C14:0ACP) + Diphosphate  (cytosol)
   Genes: WP_067574243.1

33. Acyl-[acyl-carrier-protein] synthetase  (n-C14:1), EC 6.2.1.20
   Acyl carrier protein + ATP + Tetradecenoate (n-C14:1) → AMP + Diphosphate + Cis-tetradec-7-enoyl-[acyl-carrier protein] (n-C14:1)  (cytosol)
   Genes: WP_067574243.1

34. 3-oxoacyl-[acyl-carrier-protein] synthase (n-C16:1), EC 2.3.1.41
   H+ + Malonyl-[acyl-carrier protein] + Cis-tetradec-7-enoyl-[acyl-carrier protein] (n-C14:1) → 3-oxo-cis-palm-9-eoyl-[acyl-carrier protein] + Acyl carrier protein + CO2  (cytosol)
   Genes: WP_067563217.1 or WP_067568651.1 or WP_084514264.1

35. 3-oxoacyl-[acyl-carrier-protein] reductase (n-C16:1), EC 1.1.1.100
   3-oxo-cis-palm-9-eoyl-[acyl-carrier protein] + H+ + NADPH → (R)-3-hydroxy-cis-palm-9-eoyl-[acyl-carrier protein] + NADP+  (cytosol)
   Genes: WP_067563081.1 or WP_067565136.1 or WP_067568864.1 or WP_067573469.1 or WP_067574823.1

36. 3-hydroxyacyl-[acyl-carrier-protein] dehydratase (n-C16:1), EC 4.2.1.61
   (R)-3-hydroxy-cis-palm-9-eoyl-[acyl-carrier protein] → H2O + Trans-3-cis-9-palmitoleoyl-[acyl-carrier protein]  (cytosol)
   Genes: WP_067570792.1

37. Enoyl-[acyl-carrier-protein] reductase (NADH) (n-C16:1), EC 1.3.1.9
   H+ + NADH + Trans-3-cis-9-palmitoleoyl-[acyl-carrier protein] → Cis-hexadec-9-enoyl-[acyl-carrier protein] (n-C16:1) + NAD+  (cytosol)
   Genes: WP_067567679.1

38. 3-oxoacyl-[acyl-carrier-protein] synthase (n-C18:1), EC 2.3.1.179
   H+ + Cis-hexadec-9-enoyl-[acyl-carrier protein] (n-C16:1) + Malonyl-[acyl-carrier protein] → 3-oxo-cis-vacc-11-enoyl-[acyl-carrier protein] + Acyl carrier protein + CO2  (cytosol)
   Genes: WP_067563139.1 or WP_067563217.1 or WP_067568651.1 or WP_084514264.1

39. 3-oxoacyl-[acyl-carrier-protein] reductase (n-C18:1), EC 1.1.1.100
   3-oxo-cis-vacc-11-enoyl-[acyl-carrier protein] + H+ + NADPH → (R)-3-hydroxy-cis-vacc-11-enoyl-[acyl-carrier protein] + NADP+  (cytosol)
   Genes: WP_067563081.1 or WP_067565136.1 or WP_067568864.1 or WP_067573469.1 or WP_067574823.1

40. 3-hydroxyacyl-[acyl-carrier-protein] dehydratase (n-C18:1), EC 4.2.1.61
   (R)-3-hydroxy-cis-vacc-11-enoyl-[acyl-carrier protein] → H2O + Trans-3-cis-11-vacceoyl-[acyl-carrier protein]  (cytosol)
   Genes: WP_067570792.1

41. Enoyl-[acyl-carrier-protein] reductase (NADH) (n-C18:1), EC 1.3.1.9
   H+ + NADH + Trans-3-cis-11-vacceoyl-[acyl-carrier protein] → NAD+ + Cis-octadec-11-enoyl-[acyl-carrier protein] (n-C18:1)  (cytosol)
   Genes: WP_067567679.1

42. Acyl-[acyl-carrier-protein] synthetase  (n-C16:0), EC 6.2.1.20
   Acyl carrier protein + ATP + Hexadecanoate (n-C16:0) → AMP + Palmitoyl-ACP (n-C16:0ACP) + Diphosphate  (cytosol)
   Genes: WP_067574243.1

43. Acyl-[acyl-carrier-protein] synthetase  (n-C16:1)
   Acyl carrier protein + ATP + Hexadecenoate (n-C16:1) → AMP + Cis-hexadec-9-enoyl-[acyl-carrier protein] (n-C16:1) + Diphosphate  (cytosol)
   Genes: WP_067574243.1

44. Acyl-[acyl-carrier-protein] synthetase  (n-C18:1)
   Acyl carrier protein + ATP + Octadecenoate (n-C18:1) → AMP + Cis-octadec-11-enoyl-[acyl-carrier protein] (n-C18:1) + Diphosphate  (cytosol)
   Genes: WP_067574243.1

45. Acyl-[acyl-carrier-protein] synthetase  (n-C18:0), EC 6.2.1.20
   Acyl carrier protein + ATP + Octadecanoate (n-C18:0) → AMP + Octadecanoyl-ACP (n-C18:0ACP) + Diphosphate  (cytosol)
   Genes: WP_067574243.1

46. Acyl-[acyl-carrier-protein] synthetase  (n-C12:0), EC 6.2.1.
   Acyl carrier protein + ATP + Dodecanoate (n-C12:0) → AMP + Dodecanoyl-ACP (n-C12:0ACP) + Diphosphate  (cytosol)
   Genes: WP_067574243.1

47. Acyl-[acyl-carrier-protein] synthetase  (n-C10:0), EC 6.2.1.20
   Acyl carrier protein + ATP + Decanoate (n-C10:0) → AMP + Decanoyl-ACP (n-C10:0ACP) + Diphosphate  (cytosol)
   Genes: WP_067574243.1

48. Acyl-[acyl-carrier-protein] synthetase  (n-C8:0), EC 6.2.1.
   Acyl carrier protein + ATP + Octanoate (n-C8:0) → AMP + Octanoyl-ACP (n-C8:0ACP) + Diphosphate  (cytosol)
   Genes: WP_067574243.1

49. Fatty-acyl-ACP hydrolase, EC 3.1.2.21
   H2O + Octanoyl-ACP (n-C8:0ACP) → Acyl carrier protein + H+ + Octanoate (n-C8:0)  (cytosol)

50. Trans-2-decenoyl-ACP isomerase
   Trans-Dec-2-enoyl-[acyl-carrier protein] ⇌ Cis-dec-3-enoyl-[acyl-carrier protein] (n-C10:1)  (cytosol)
   Genes: WP_067570792.1

51. 3-oxoacyl-[acyl-carrier-protein] synthase (n-C12:1), EC 2.3.1.41
   Cis-dec-3-enoyl-[acyl-carrier protein] (n-C10:1) + H+ + Malonyl-[acyl-carrier protein] → 3-oxo-cis-dodec-5-enoyl-[acyl-carrier protein] + Acyl carrier protein + CO2  (cytosol)
   Genes: WP_067563217.1 or WP_067568651.1 or WP_084514264.1

52. 3-oxoacyl-[acyl-carrier-protein] reductase (n-C12:1), EC 1.1.1.100
   3-oxo-cis-dodec-5-enoyl-[acyl-carrier protein] + H+ + NADPH → (R)-3-hydroxy-cis-dodec-5-enoyl-[acyl-carrier protein] + NADP+  (cytosol)
   Genes: WP_067563081.1 or WP_067565136.1 or WP_067568864.1 or WP_067573469.1 or WP_067574823.1

53. 3-hydroxyacyl-[acyl-carrier-protein] dehydratase (n-C12:1), EC 4.2.1.61
   (R)-3-hydroxy-cis-dodec-5-enoyl-[acyl-carrier protein] → H2O + Trans-3-cis-5-dodecenoyl-[acyl-carrier protein]  (cytosol)
   Genes: WP_067570792.1

54. Enoyl-[acyl-carrier-protein] reductase (NADH) (n-C12:1), EC 1.3.1.9
   H+ + NADH + Trans-3-cis-5-dodecenoyl-[acyl-carrier protein] → Cis-dodec-5-enoyl-[acyl-carrier protein] (n-C12:1) + NAD+  (cytosol)
   Genes: WP_067567679.1

55. 3-oxoacyl-[acyl-carrier-protein] synthase (n-C14:1), EC 2.3.1.41
   Cis-dodec-5-enoyl-[acyl-carrier protein] (n-C12:1) + H+ + Malonyl-[acyl-carrier protein] → 3-oxo-cis-myristol-7-eoyl-[acyl-carrier protein] + Acyl carrier protein + CO2  (cytosol)
   Genes: WP_067563217.1 or WP_067568651.1 or WP_084514264.1

56. 3-oxoacyl-[acyl-carrier-protein] reductase (n-C14:1), EC 1.1.1.100
   3-oxo-cis-myristol-7-eoyl-[acyl-carrier protein] + H+ + NADPH → (R)-3-hydroxy-cis-myristol-7-eoyl-[acyl-carrier protein] + NADP+  (cytosol)
   Genes: WP_067563081.1 or WP_067565136.1 or WP_067568864.1 or WP_067573469.1 or WP_067574823.1

57. 3-hydroxyacyl-[acyl-carrier-protein] dehydratase (n-C14:1), EC 4.2.1.61
   (R)-3-hydroxy-cis-myristol-7-eoyl-[acyl-carrier protein] → H2O + Trans-3-cis-7-myristoleoyl-[acyl-carrier protein]  (cytosol)
   Genes: WP_067570792.1

58. Enoyl-[acyl-carrier-protein] reductase (NADH) (n-C14:1), EC 1.3.1.9
   H+ + NADH + Trans-3-cis-7-myristoleoyl-[acyl-carrier protein] → NAD+ + Cis-tetradec-7-enoyl-[acyl-carrier protein] (n-C14:1)  (cytosol)
   Genes: WP_067567679.1

59. D-alanine-D-alanine ligase (reversible), EC 6.3.2.4
   2 D-Alanine + ATP ⇌ ADP + D-Alanyl-D-alanine + H+ + Phosphate  (cytosol)
   Genes: WP_067571635.1 or WP_084514397.1

60. UDP-N-acetylmuramoyl-L-alanyl-D-glutamyl-meso-2,6-diaminopimeloyl-D-alanyl-D-alanine synthetase, EC 6.3.2.10
   D-Alanyl-D-alanine + ATP + UDP-N-acetylmuramoyl-L-alanyl-D-gamma-glutamyl-meso-2,6-diaminopimelate → ADP + H+ + Phosphate + UDP-N-acetylmuramoyl-L-alanyl-D-glutamyl-meso-2,6-diaminopimeloyl-D-alanyl-D-alanine  (cytosol)
   Genes: WP_067565025.1

61. Phospho-N-acetylmuramoyl-pentapeptide-transferase (meso-2,6-diaminopimelate), EC 2.7.8.13
   Undecaprenyl phosphate + UDP-N-acetylmuramoyl-L-alanyl-D-glutamyl-meso-2,6-diaminopimeloyl-D-alanyl-D-alanine → Undecaprenyl-diphospho-N-acetylmuramoyl-L-alanyl-D-glutamyl-meso-2,6-diaminopimeloyl-D-alanyl-D-alanine + UMP  (cytosol)
   Genes: WP_067565023.1

62. UDP-N-acetylglucosamine-N-acetylmuramyl-(pentapeptide)pyrophosphoryl-undecaprenol N-acetylglucosamine transferase, EC 2.4.1.227
   UDP-N-acetyl-D-glucosamine + Undecaprenyl-diphospho-N-acetylmuramoyl-L-alanyl-D-glutamyl-meso-2,6-diaminopimeloyl-D-alanyl-D-alanine → H+ + Undecaprenyl-diphospho-N-acetylmuramoyl-(N-acetylglucosamine)-L-ala-D-glu-meso-2,6-diaminopimeloyl-D-ala-D-ala + UDP  (cytosol)
   Genes: WP_067565018.1 or WP_067574525.1

63. Ethanolamine ammonia-lyase, EC 4.3.1.7
   Ethanolamine → Acetaldehyde + Ammonium  (cytosol)
   Genes: WP_067566789.1 and WP_084514523.1

64. Fatty-acid-CoA ligase (decanoate transport via vectoral Co-A coupling)
   ATP [cytosol] + CoA [cytosol] + Decanoate (n-C10:0) [periplasm] + H+ [periplasm] → AMP [cytosol] + Decanoyl-CoA (n-C10:0CoA) [cytosol] + H+ [cytosol] + Diphosphate [cytosol]
   Genes: WP_067569215.1 or WP_067569925.1 or WP_067571777.1 or WP_067572388.1 or WP_067572493.1 or WP_084515010.1 or WP_084515108.1 or WP_084515258.1

65. Fatty-acid-CoA thioesterase (decanoate), EC 3.1.2.2
   Decanoyl-CoA (n-C10:0CoA) + H2O → CoA + Decanoate (n-C10:0) + H+  (cytosol)

66. Fatty-acid-CoA ligase (dodecanoate transport via vectoral Co-A coupling)
   ATP [cytosol] + CoA [cytosol] + Dodecanoate (n-C12:0) [periplasm] + H+ [periplasm] → AMP [cytosol] + Dodecanoyl-CoA (n-C12:0CoA) [cytosol] + H+ [cytosol] + Diphosphate [cytosol]
   Genes: WP_067569215.1 or WP_067569925.1 or WP_067571777.1 or WP_067572388.1 or WP_067572493.1 or WP_084515010.1 or WP_084515108.1 or WP_084515258.1

67. Fatty-acid-CoA ligase (tetradecanoate transport via vectoral Co-A coupling)
   ATP [cytosol] + CoA [cytosol] + H+ [periplasm] + Tetradecanoate (n-C14:0) [periplasm] → AMP [cytosol] + H+ [cytosol] + Diphosphate [cytosol] + Tetradecanoyl-CoA (n-C14:0CoA) [cytosol]
   Genes: WP_067569215.1 or WP_067569925.1 or WP_067571777.1 or WP_067572388.1 or WP_067572493.1 or WP_084515010.1 or WP_084515108.1 or WP_084515258.1

68. Fatty-acid-CoA thioesterase (tetradecanoate), EC 3.1.2.2
   H2O + Tetradecanoyl-CoA (n-C14:0CoA) → CoA + H+ + Tetradecanoate (n-C14:0)  (cytosol)
   Genes: WP_067570607.1

69. Fatty-acid-CoA ligase (tetradecenoate transport via vectoral Co-A coupling)
   ATP [cytosol] + CoA [cytosol] + H+ [periplasm] + Tetradecenoate (n-C14:1) [periplasm] → AMP [cytosol] + H+ [cytosol] + Diphosphate [cytosol] + Tetradecenoyl-CoA (n-C14:1CoA) [cytosol]
   Genes: WP_067569215.1 or WP_067569925.1 or WP_067571777.1 or WP_067572493.1 or WP_084515010.1 or WP_084515108.1 or WP_084515258.1

70. Fatty-acid-CoA ligase (hexadecanoate transport via vectoral Co-A coupling)
   ATP [cytosol] + CoA [cytosol] + H+ [periplasm] + Hexadecanoate (n-C16:0) [periplasm] → AMP [cytosol] + H+ [cytosol] + Palmitoyl-CoA (n-C16:0CoA) [cytosol] + Diphosphate [cytosol]
   Genes: WP_067569215.1 or WP_067569925.1 or WP_067571777.1 or WP_067572388.1 or WP_067572493.1 or WP_084515010.1 or WP_084515108.1 or WP_084515258.1

71. Fatty-acid-CoA thioesterase (hexadecanoate), EC 3.1.2.22
   H2O + Palmitoyl-CoA (n-C16:0CoA) → CoA + H+ + Hexadecanoate (n-C16:0)  (cytosol)
   Genes: WP_067570607.1

72. Fatty-acid-CoA ligase (hexadecenoate transport via vectoral Co-A coupling)
   ATP [cytosol] + CoA [cytosol] + H+ [periplasm] + Hexadecenoate (n-C16:1) [periplasm] → AMP [cytosol] + H+ [cytosol] + Hexadecenoyl-CoA (n-C16:1CoA) [cytosol] + Diphosphate [cytosol]
   Genes: WP_067569215.1 or WP_067569925.1 or WP_067571777.1 or WP_067572493.1 or WP_084515010.1 or WP_084515108.1 or WP_084515258.1

73. Fatty-acid-CoA ligase (octadecanoate transport via vectoral Co-A coupling)
   ATP [cytosol] + CoA [cytosol] + H+ [periplasm] + Octadecanoate (n-C18:0) [periplasm] → AMP [cytosol] + H+ [cytosol] + Diphosphate [cytosol] + Stearoyl-CoA (n-C18:0CoA) [cytosol]
   Genes: WP_067569215.1 or WP_067569925.1 or WP_067571777.1 or WP_067572493.1 or WP_084515010.1 or WP_084515108.1 or WP_084515258.1

74. Fatty-acid-CoA thioesterase (octadecanoate), EC 3.1.2.2
   H2O + Stearoyl-CoA (n-C18:0CoA) → CoA + H+ + Octadecanoate (n-C18:0)  (cytosol)
   Genes: WP_067570607.1

75. Fatty-acid-CoA ligase (octadecenoate transport via vectoral Co-A coupling)
   ATP [cytosol] + CoA [cytosol] + H+ [periplasm] + Octadecenoate (n-C18:1) [periplasm] → AMP [cytosol] + H+ [cytosol] + Octadecenoyl-CoA (n-C18:1CoA) [cytosol] + Diphosphate [cytosol]
   Genes: WP_067569215.1 or WP_067569925.1 or WP_067571777.1 or WP_067572493.1 or WP_084515010.1 or WP_084515108.1 or WP_084515258.1

76. Fatty-acid-CoA ligase (hexanoate transport via vectoral Co-A coupling)
   ATP [cytosol] + CoA [cytosol] + H+ [periplasm] + Hexanoate (n-C6:0) [periplasm] → AMP [cytosol] + H+ [cytosol] + Hexanoyl-CoA (n-C6:0CoA) [cytosol] + Diphosphate [cytosol]
   Genes: WP_067569215.1 or WP_067569925.1 or WP_067571777.1 or WP_067572388.1 or WP_067572493.1 or WP_084515010.1 or WP_084515108.1 or WP_084515258.1

77. Fatty-acid-CoA ligase (octanoate transport via vectoral Co-A coupling)
   ATP [cytosol] + CoA [cytosol] + H+ [periplasm] + Octanoate (n-C8:0) [periplasm] → AMP [cytosol] + H+ [cytosol] + Octanoyl-CoA (n-C8:0CoA) [cytosol] + Diphosphate [cytosol]
   Genes: WP_067569215.1 or WP_067569925.1 or WP_067571777.1 or WP_067572388.1 or WP_067572493.1 or WP_084515010.1 or WP_084515108.1 or WP_084515258.1

78. Fatty-acid-CoA thioesterase (octanoate)
   H2O + Octanoyl-CoA (n-C8:0CoA) → CoA + H+ + Octanoate (n-C8:0)  (cytosol)

79. Glucosamine-1-phosphate N-acetyltransferase, EC 2.3.1.157
   Acetyl-CoA + D-Glucosamine 1-phosphate → N-Acetyl-D-glucosamine 1-phosphate + CoA + H+  (cytosol)
   Genes: WP_067570013.1

80. UDP-N-acetylglucosamine diphosphorylase, EC 2.7.7.23
   N-Acetyl-D-glucosamine 1-phosphate + H+ + UTP → Diphosphate + UDP-N-acetyl-D-glucosamine  (cytosol)
   Genes: WP_067570013.1

81. UDP-N-acetylglucosamine 1-carboxyvinyltransferase, EC 2.5.1.7
   Phosphoenolpyruvate + UDP-N-acetyl-D-glucosamine → Phosphate + UDP-N-acetyl-3-O-(1-carboxyvinyl)-D-glucosamine  (cytosol)
   Genes: WP_067562345.1

82. UDP-N-acetylenolpyruvoylglucosamine reductase, EC 1.3.1.98
   H+ + NADPH + UDP-N-acetyl-3-O-(1-carboxyvinyl)-D-glucosamine → NADP+ + UDP-N-acetylmuramate  (cytosol)
   Genes: WP_067568683.1

83. UDP-N-acetylmuramoyl-L-alanine synthetase, EC 6.3.2.8
   L-Alanine + ATP + UDP-N-acetylmuramate → ADP + H+ + Phosphate + UDP-N-acetylmuramoyl-L-alanine  (cytosol)
   Genes: WP_067565409.1

84. UDP-N-acetylmuramoyl-L-alanyl-D-glutamate synthetase, EC 6.3.2.9
   ATP + D-Glutamate + UDP-N-acetylmuramoyl-L-alanine → ADP + H+ + Phosphate + UDP-N-acetylmuramoyl-L-alanyl-D-glutamate  (cytosol)
   Genes: WP_067565021.1

85. UDP-N-acetylmuramoyl-L-alanyl-D-glutamyl-meso-2,6-diaminopimelate synthetase, EC 6.3.2.13
   Meso-2,6-Diaminoheptanedioate + ATP + UDP-N-acetylmuramoyl-L-alanyl-D-glutamate → ADP + H+ + Phosphate + UDP-N-acetylmuramoyl-L-alanyl-D-gamma-glutamyl-meso-2,6-diaminopimelate  (cytosol)
   Genes: WP_067565027.1 or WP_067569334.1

86. Alpha-D-glucose cytidylyltransferase, EC 2.7.7.33
   CTP + D-Glucose 1-phosphate + H+ ⇌ Diphosphate + CDP-glucose  (cytosol)
   Genes: WP_067570889.1

87. CDP glucose 4 6 dehydratase, EC 4.2.1.45
   CDP-glucose → H2O + CDP-4-dehydro-6-deoxy-D-glucose  (cytosol)

88. CDP 4 dehydro 6 deoxyglucose reductase
   H+ + NADH + CDP-4-dehydro-6-deoxy-D-glucose → H2O + NAD+ + CDP-4-dehydro-3-6-dideoxy-D-glucose  (cytosol)

89. CDP abequose synthase
   H+ + NADH + CDP-4-dehydro-3-6-dideoxy-D-glucose → NAD+ + CDP-abequose  (cytosol)

90. Abequosyl transferase
   CDP-abequose + Undecaprenyl diphosphate galactose-rhamnose-mannose → CDP + H+ + Undecaprenyl diphosphate galactose-rhamnose-mannose-abequose  (cytosol)

91. O-antigen Acetyl-Transferase
   Acetyl-CoA + Undecaprenyl diphosphate galactose-rhamnose-mannose-abequose → CoA + Undecaprenyl diphosphate galactose-rhamnose-mannose-abequose-acetyl  (cytosol)

92. Glucose-1-phosphate thymidylyltransferase, EC 2.7.7.24
   DTTP + D-Glucose 1-phosphate + H+ → DTDPglucose + Diphosphate  (cytosol)
   Genes: WP_067570698.1 or WP_067570889.1

93. DTDPglucose 4,6-dehydratase, EC 4.2.1.46
   DTDPglucose → DTDP-4-dehydro-6-deoxy-D-glucose + H2O  (cytosol)
   Genes: WP_067570701.1 or WP_067570721.1

94. DTDP-4-dehydrorhamnose 3,5-epimerase, EC 5.1.3.13
   DTDP-4-dehydro-6-deoxy-D-glucose → DTDP-4-dehydro-6-deoxy-L-mannose  (cytosol)
   Genes: WP_067570696.1 or WP_067570895.1

95. DTDP-4-dehydrorhamnose reductase, EC 1.1.1.133
   DTDP-4-dehydro-6-deoxy-L-mannose + H+ + NADPH → DTDP-L-rhamnose + NADP+  (cytosol)
   Genes: WP_084515142.1

96. Rhamnosyl transferase
   DTDP-L-rhamnose + Undecaprenyl diphosphate galactose → DTDP + H+ + Undecaprenyl diphosphate galactose-rhamnose  (cytosol)

97. Mannosyl transferase
   GDP-D-mannose + Undecaprenyl diphosphate galactose-rhamnose → GDP + H+ + Undecaprenyl diphosphate galactose-rhamnose-mannose  (cytosol)

98. UTP-glucose-1-phosphate uridylyltransferase (irreversible), EC 2.7.7.9
   D-Glucose 1-phosphate + H+ + UTP → Diphosphate + UDPglucose  (cytosol)
   Genes: WP_067563127.1 or WP_067564990.1 or WP_067572693.1

99. UDPglucose 6-dehydrogenase, EC 1.1.1.22
   H2O + 2 NAD+ + UDPglucose → 3 H+ + 2 NADH + UDP-D-glucuronate  (cytosol)
   Genes: WP_067566204.1 or WP_067570915.1

100. Glutamine-fructose-6-phosphate transaminase, EC 2.6.1.16
   D-Fructose 6-phosphate + L-Glutamine → D-Glucosamine 6-phosphate + L-Glutamate  (cytosol)
   Genes: WP_067561793.1 or WP_067568612.1 or WP_067573216.1

101. Phosphoglucosamine mutase, EC 5.4.2.10
   D-Glucosamine 1-phosphate ⇌ D-Glucosamine 6-phosphate  (cytosol)

102. Glutamate racemase, EC 5.1.1.3
   D-Glutamate ⇌ L-Glutamate  (cytosol)
   Genes: WP_067566904.1

103. Mannose-1-phosphate guanylyltransferase (GDP), EC 2.7.7.22
   GDP + H+ + D-Mannose 1-phosphate → GDP-D-mannose + Phosphate  (cytosol)
   Genes: WP_067571242.1

104. GDP-mannose mannosyl hydrolase
   GDP-D-mannose + H2O → GDP + H+ + D-Mannose  (cytosol)

105. Myo-inositol 1-phosphatase, EC 3.1.3.25
   H2O + 1D-myo-Inositol 1-phosphate → Myo-Inositol + Phosphate  (cytosol)
   Genes: WP_067566801.1 or WP_067570635.1

106. Murein polymerizing transglycosylase
   2 Undecaprenyl-diphospho-N-acetylmuramoyl-(N-acetylglucosamine)-L-ala-D-glu-meso-2,6-diaminopimeloyl-D-ala-D-ala → 2 H+ + Two linked disacharide pentapeptide murein units (uncrosslinked, middle of chain) + 2 Undecaprenyl diphosphate  (extracellular space)
   Genes: WP_084514876.1

107. Murein crosslinking transpeptidase 1A:(A2pm->D-ala) (periplasm)
   Two linked disacharide pentapeptide murein units (uncrosslinked, middle of chain) → D-Alanine + Two disacharide linked murein units, pentapeptide crosslinked tetrapeptide (A2pm->D-ala) (middle of chain)  (extracellular space)
   Genes: WP_084514876.1

108. Murein crosslinking transpeptidase 1B:(A2pm->A2pm) (periplasm)
   Two linked disacharide pentapeptide murein units (uncrosslinked, middle of chain) → D-Alanyl-D-alanine + Two disacharide linked murein units, pentapeptide corsslinked tripeptide (A2pm->A2pm) (middle of chain)  (extracellular space)
   Genes: WP_084514876.1

109. Murein polymerizing transglycosylase 2 (three linked units)
   Two linked disacharide pentapeptide murein units (uncrosslinked, middle of chain) + Undecaprenyl-diphospho-N-acetylmuramoyl-(N-acetylglucosamine)-L-ala-D-glu-meso-2,6-diaminopimeloyl-D-ala-D-ala → H+ + Three linked disacharide pentapeptide murein units (uncrosslinked, middle of chain) + Undecaprenyl diphosphate  (extracellular space)
   Genes: WP_084514876.1

110. Murein crosslinking transpeptidase 1A:(A2pm->D-ala) (periplasm)
   Three linked disacharide pentapeptide murein units (uncrosslinked, middle of chain) → 2 D-Alanine + Three disacharide linked murein units (pentapeptide crosslinked tetrapeptide (A2pm->D-ala) tetrapeptide corsslinked tetrapeptide (A2pm->D-ala)) (middle of chain)  (extracellular space)
   Genes: WP_084514876.1

111. Undecaprenyl-diphosphatase (periplasm)
   H2O + Undecaprenyl diphosphate → H+ + Phosphate + Undecaprenyl phosphate  (extracellular space)
   Genes: WP_067570350.1

112. Undecaprenyl-diphosphatase
   H2O + Undecaprenyl diphosphate → H+ + Phosphate + Undecaprenyl phosphate  (cytosol)
   Genes: WP_067570350.1 or WP_084514304.1

113. Undecaprenol-phosphate galactosephosphotransferase
   2 H+ + Undecaprenyl phosphate + UDPgalactose → UMP + Undecaprenyl diphosphate galactose  (cytosol)

Genes: WP_067570792.1, WP_067563081.1, WP_067565136.1, WP_067568864.1, WP_067573469.1, WP_067574823.1, WP_067563139.1, WP_067563217.1, WP_067568651.1, WP_084514264.1, WP_067574243.1, WP_067571635.1, WP_084514397.1, WP_067567679.1, WP_067566789.1, WP_084514523.1, WP_067570607.1, WP_067569215.1, WP_067569925.1, WP_067571777.1, WP_067572388.1, WP_067572493.1, WP_084515010.1, WP_084515108.1, WP_084515258.1, WP_067570013.1, WP_067570889.1, WP_067570698.1, WP_067563127.1, WP_067564990.1, WP_067572693.1, WP_067561793.1, WP_067568612.1, WP_067573216.1, WP_067566904.1, WP_067571242.1, WP_084514876.1, WP_067566801.1, WP_067570635.1, WP_067565023.1, WP_067570696.1, WP_067570895.1, WP_084515142.1, WP_067570701.1, WP_067570721.1, WP_067565027.1, WP_067569334.1, WP_067562345.1, WP_067565018.1, WP_067574525.1, WP_067565021.1, WP_067565409.1, WP_067568683.1, WP_067570350.1, WP_084514304.1, WP_067566204.1, WP_067570915.1, WP_067565025.1

Subsystem: Cell Envelope Biosynthesis